Fatty acid beta-oxidation in Rhodinocichla rosea

Class: Lipid metabolism. Proteins placed by automatic annotation (unreviewed entries).

Member: carnitine O-palmitoyltransferase (EC 2.3.1.21). Genes: Cpt1a (RHOROS_R05463, A0A7K8RW39)
  (R)-carnitine + hexadecanoyl-CoA = O-hexadecanoyl-(R)-carnitine + CoA [RHEA:12661]
Member: carnitine O-palmitoyltransferase (EC 2.3.1.21); carnitine O-octanoyltransferase (EC 2.3.1.137). Genes: Cpt2 (RHOROS_R04996, A0A7K8RNQ1)
  (R)-carnitine + hexadecanoyl-CoA = O-hexadecanoyl-(R)-carnitine + CoA [RHEA:12661]
  octanoyl-CoA + (R)-carnitine = O-octanoyl-(R)-carnitine + CoA [RHEA:17177]
  4,8-dimethylnonanoyl-CoA + (R)-carnitine = O-4,8-dimethylnonanoyl-(R)-carnitine + CoA [RHEA:44860]
  eicosanoyl-CoA + (R)-carnitine = O-eicosanoyl-(R)-carnitine + CoA [RHEA:44844]
  decanoyl-CoA + (R)-carnitine = O-decanoyl-(R)-carnitine + CoA [RHEA:44828]
  (R)-carnitine + octadecanoyl-CoA = O-octadecanoyl-(R)-carnitine + CoA [RHEA:44840]
  tetradecanoyl-CoA + (R)-carnitine = O-tetradecanoyl-(R)-carnitine + CoA [RHEA:44832]
  dodecanoyl-CoA + (R)-carnitine = O-dodecanoyl-R-carnitine + CoA [RHEA:40279]
  (9Z)-tetradecenoyl-CoA + (R)-carnitine = O-(9Z)-tetradecenoyl-(R)-carnitine + CoA [RHEA:44848]
  (R)-carnitine + (9Z)-octadecenoyl-CoA = O-(9Z)-octadecenoyl-(R)-carnitine + CoA [RHEA:44856]
  (5Z)-tetradecenoyl-CoA + (R)-carnitine = O-(5Z)-tetradecenoyl-(R)-carnitine + CoA [RHEA:44852]
Member: enoyl-CoA hydratase (EC 4.2.1.17); long-chain-3-hydroxyacyl-CoA dehydrogenase (EC 1.1.1.211). Genes: Hadha (RHOROS_R12022, A0A7K8SD21)
  a (3S)-3-hydroxyacyl-CoA = a (2E)-enoyl-CoA + H2O [RHEA:16105]
  a 4-saturated-(3S)-3-hydroxyacyl-CoA = a (3E)-enoyl-CoA + H2O [RHEA:20724]
  (3S)-hydroxyhexadecanoyl-CoA + NAD(+) = 3-oxohexadecanoyl-CoA + NADH + H(+) [RHEA:31159]
  (3S)-hydroxydecanoyl-CoA + NAD(+) = 3-oxodecanoyl-CoA + NADH + H(+) [RHEA:31187]
  (3S)-hydroxyoctanoyl-CoA + NAD(+) = 3-oxooctanoyl-CoA + NADH + H(+) [RHEA:31195]
  (3S)-hydroxyhexadecanoyl-CoA = (2E)-hexadecenoyl-CoA + H2O [RHEA:31163]
  (3S)-hydroxyoctanoyl-CoA = (2E)-octenoyl-CoA + H2O [RHEA:31199]
  (3S)-3-hydroxydodecanoyl-CoA + NAD(+) = 3-oxododecanoyl-CoA + NADH + H(+) [RHEA:31179]
  (3S)-3-hydroxydodecanoyl-CoA = (2E)-dodecenoyl-CoA + H2O [RHEA:31075]
  (3S)-hydroxytetradecanoyl-CoA + NAD(+) = 3-oxotetradecanoyl-CoA + NADH + H(+) [RHEA:31167]
  1'-[1,2-di-(9Z,12Z-octadecadienoyl)-sn-glycero-3-phospho]-3'-[1-(9Z,12Z-octadecadienoyl)-sn-glycero-3-phospho]-glycerol + (9Z)-octadecenoyl-CoA = 1'-[1,2-di-(9Z,12Z-octadecadienoyl)-sn-glycero-3-phospho]-3'-[1-(9Z,12Z-octadecadienoyl)-2-(9Z-octadecenoyl)-sn-glycero-3-phospho]-glycerol + CoA [RHEA:43676]
  1'-[1,2-di-(9Z,12Z-octadecadienoyl)-sn-glycero-3-phospho]-3'-[1-(9Z,12Z-octadecadienoyl)-sn-glycero-3-phospho]-glycerol + hexadecanoyl-CoA = 1'-[1,2-di-(9Z,12Z-octadecadienoyl)-sn-glycero-3-phospho]-3'-[1-(9Z,12Z-octadecadienoyl)-2-hexadecanoyl-sn-glycero-3-phospho]-glycerol + CoA [RHEA:43680]
  1'-[1,2-di-(9Z,12Z-octadecadienoyl)-sn-glycero-3-phospho]-3'-[1-(9Z,12Z-octadecadienoyl)-sn-glycero-3-phospho]-glycerol + (9Z,12Z)-octadecadienoyl-CoA = 1',3'-bis-[1,2-di-(9Z,12Z-octadecadienoyl)-sn-glycero-3-phospho]-glycerol + CoA [RHEA:43672]
  a long-chain (3S)-3-hydroxy fatty acyl-CoA + NAD(+) = a long-chain 3-oxo-fatty acyl-CoA + NADH + H(+) [RHEA:52656]
Member: carnitine O-octanoyltransferase (EC 2.3.1.137). Genes: Crot (RHOROS_R06844, A0A7K8RRW0)
  octanoyl-CoA + (R)-carnitine = O-octanoyl-(R)-carnitine + CoA [RHEA:17177]
  4,8-dimethylnonanoyl-CoA + (R)-carnitine = O-4,8-dimethylnonanoyl-(R)-carnitine + CoA [RHEA:44860]
Other members. Genes: Hsd17b4 (RHOROS_R03007, A0A7K8S782)
